A KEGG organism pathway
Organism: Mustela lutreola (European mink) (Eukaryotes > Animals > Mammals > Carnivora)
Derived from the reference map by orthology, which does not show that the pathway is active here.

## Interactions and regulation (reference wiring, genes placed by orthology)
Key: -> activation, -| inhibition, => induced expression, =| repressed expression, --- binding, -+- dissociation, ..> indirect effect, -/- lost interaction, ... state change.
NECTIN1 group (NECTIN1, NECTIN2, NECTIN3, NECTIN4) --- NECTIN1 group
NECTIN1 group -> PARD3
NECTIN1 group ..> SRC
SRC -> FARP2 (phosphorylation)
SRC ..> RAC1/RAC2/RAC3
FARP2 -> CDC42 group (CDC42, 131810066 [CDC42], 131811594 [CDC42], 131833155 [CDC42])
CDC42 group -> WASL; WAS; IQGAP1
CDC42 group ..> RAC1/RAC2/RAC3
WASL -> ACTG1/ACTB
ACTG1/ACTB --- ACTN4/ACTN1; VCL; TJP1; CTNNA3/CTNNA1/CTNNA2
ACTN4/ACTN1 --- LMO7; SSX2IP
LMO7 --- AFDN
AFDN --- NECTIN1 group
AFDN -> ACTG1/ACTB
SSX2IP --- AFDN
CTNNA3/CTNNA1/CTNNA2 --- ACTN4/ACTN1; VCL; CTNNB1
VCL --- SORBS1
SORBS1 --- AFDN
WAS -> ACTG1/ACTB
IQGAP1 -> ACTG1/ACTB
RAC1/RAC2/RAC3 -> IQGAP1; the complex of WASF2/WASF1/WASF3 + BAIAP2
the complex of WASF2/WASF1/WASF3 + BAIAP2 -> ACTG1/ACTB
CTNND1 -> RAC1 group (RAC1, CDC42, RAC2, RAC3, 131810066 [CDC42], 131811594 [CDC42], 131833155 [CDC42])
RAC1 group -| IQGAP1
ACP1 -> CTNNB1 (dephosphorylation)
PTPRM -> CTNNB1; CTNND1 (dephosphorylation)
CDH1/131818685 [CDH1] --- CDH1/131818685 [CDH1]; CTNNB1
CSNK2A1 group (CSNK2A1, CSNK2A2, CSNK2B, 131839707 [CSNK2A]) -> CTNNB1 (phosphorylation)
RHOA/131811641 [RHOA] -> ACTG1/ACTB
PTPRB -> CTNNB1 (dephosphorylation)
PTPRF -> CTNNB1 (dephosphorylation)
PTPN1 -> CTNNB1 (dephosphorylation)
PTPN6 -> CTNND1 (dephosphorylation)
PTPRJ -> CTNND1 (dephosphorylation)
CTNND1 -| RHOA/131811641 [RHOA]
TCF7 group (TCF7, TCF7L1, TCF7L2, LEF1) --- CTNNB1
IGF1R -| CTNNB1 (phosphorylation)
CTNNB1 -> CTNNB1
CDH1/131818685 [CDH1] -+- CDH1/131818685 [CDH1]; CTNNB1
IQGAP1 -| CTNNB1
SRC -| CTNNB1 (phosphorylation)
YES1 -| CTNND1 (phosphorylation)
YES1 -> FYN; FER (phosphorylation)
FER -| CTNNB1; CTNND1 (phosphorylation)
FYN -| CTNNB1; CTNND1 (phosphorylation)
CTNNA3/CTNNA1/CTNNA2 -+- CTNNB1; ACTG1/ACTB
CTNNA3/CTNNA1/CTNNA2 --- TJP1; AFDN
ACTG1/ACTB --- AFDN
CDH5 --- CDH5
CDH5 --- CTNNB1
CTNNB1 --- CCM2
CCM2 --- PDCD10/131833918 [PDCD10]; SMURF2/SMURF1
SMURF2/SMURF1 -| RHOA/131811641 [RHOA] (ubiquitination)
RHOA/131811641 [RHOA] -> ROCK1/ROCK2
ROCK1/ROCK2 -> MYL2 group (MYL2, MYL5, MYL7, MYL9, MYL10, MYL11, 131810837 [MYL12], 131810838 [MYL12], 131824425 [MYL12]) (phosphorylation)
MET -| CTNND1; CTNNB1 (phosphorylation)
EGFR/ERBB2 -| CTNND1; CTNNB1 (phosphorylation)
EGFR/ERBB2 ..> MAPK1/MAPK3
MAPK1/MAPK3 ..> SNAI2
FGFR1 ..> SNAI1
TGFBR2/TGFBR1 ..> SNAI1; the complex of SMAD4 + SMAD3
HEG1 --- KRIT1
KRIT1 --- CCM2; RAP1A/RAP1B
RAP1A/RAP1B --- the complex of RASIP1 + RADIL
ARHGAP29/131809473 [ARHGAP29] --- RASIP1
ARHGAP29/131809473 [ARHGAP29] -| RHOA/131811641 [RHOA]
RASIP1 --- the complex of RASIP1 + RADIL
MAP3K7 -> NLK (phosphorylation)

## Genes
ROCK2 (131807367): rho-associated protein kinase 2 [K17388; EC 2.7.11.39]
ACP1 (131807446): low molecular weight phosphotyrosine protein phosphatase isoform X1 [K14394; EC 3.1.3.2, 3.1.3.48]
PTPN1 (131807454): tyrosine-protein phosphatase non-receptor type 1 isoform X1 [K05696; EC 3.1.3.48]
SRC (131807708): proto-oncogene tyrosine-protein kinase Src isoform X1 [K05704; EC 2.7.10.2]
MYL9 (131807732): myosin regulatory light polypeptide 9 [K12755]
SNAI1 (131807738): zinc finger protein SNAI1 [K05707]
CSNK2A1 (131807911): casein kinase II subunit alpha isoform X1 [K03097; EC 2.7.11.1]
CDC42 (131808912): cell division control protein 42 homolog isoform X1 [K04393]
SSX2IP (131809293): afadin- and alpha-actinin-binding protein isoform X1 [K06085]
131809473: Rho GTPase-activating protein 29 [K20644]
131810066: cell division control protein 42 homolog [K04393]
RAP1A (131810068): ras-related protein Rap-1A [K04353]
PTPRF (131810256): receptor-type tyrosine-protein phosphatase F isoform X1 [K05695; EC 3.1.3.48]
WASF2 (131810405): LOW QUALITY PROTEIN: actin-binding protein WASF2 [K05748]
ARHGAP29 (131810462): rho GTPase-activating protein 29 isoform X1 [K20644]
131810837: myosin regulatory light polypeptide 9 isoform X1 [K12757]
131810838: myosin regulatory light chain 12B [K12757]
SMAD4 (131810886): mothers against decapentaplegic homolog 4 isoform X1 [K04501]
YES1 (131811107): tyrosine-protein kinase Yes isoform X1 [K05705; EC 2.7.10.2]
PTPRM (131811163): receptor-type tyrosine-protein phosphatase mu isoform X1 [K05693; EC 3.1.3.48]
131811594: cell division control protein 42 homolog [K04393]
131811641: transforming protein RhoA-like [K04513]
MYL2 (131811692): myosin regulatory light chain 2, ventricular/cardiac muscle isoform [K10351]
MAPK1 (131811758): mitogen-activated protein kinase 1 [K04371; EC 2.7.11.24]
ROCK1 (131811851): rho-associated protein kinase 1 isoform X1 [K04514; EC 2.7.11.39]
TGFBR1 (131812377): TGF-beta receptor type-1 isoform X1 [K04674; EC 2.7.11.30]
PTPRJ (131812662): receptor-type tyrosine-protein phosphatase eta [K05698; EC 3.1.3.48]
CTNND1 (131812884): catenin delta-1 isoform X1 [K05690]
WASF3 (131813700): actin-binding protein WASF3 isoform X1 [K06083]
LMO7 (131813834): LIM domain only protein 7 isoform X1 [K06084]
NECTIN4 (131814979): nectin-4 isoform X1 [K06593]
ERBB2 (131815770): receptor tyrosine-protein kinase erbB-2 [K05083; EC 2.7.10.1]
ACTG1 (131816144): actin, cytoplasmic 2 [K05692]
RAC3 (131816825): ras-related C3 botulinum toxin substrate 3 isoform X1 [K07861]
BAIAP2 (131816959): brain-specific angiogenesis inhibitor 1-associated protein 2 isoform X1 [K05627]
SMURF2 (131816965): E3 ubiquitin-protein ligase SMURF2 [K04678; EC 2.3.2.26]
NLK (131817095): serine/threonine-protein kinase NLK [K04468; EC 2.7.11.24]
CDH5 (131817782): cadherin-5 [K06533]
CSNK2A2 (131817837): casein kinase II subunit alpha' isoform X1 [K03097; EC 2.7.11.1]
NECTIN2 (131818104): nectin-2 isoform X1 [K06531]
131818685: cadherin 1, type 1, E-cadherin [K05689]
ACTN4 (131818799): alpha-actinin-4 isoform X1 [K05699]
CDH1 (131818928): cadherin-1 [K05689]
RASIP1 (131818946): ras-interacting protein 1 isoform X1 [K26417]
RADIL (131819205): ras-associating and dilute domain-containing protein isoform X1 [K26418]
MYL11 (131819264): myosin regulatory light chain 11 isoform X1 [K12758]
MYL10 (131819566): myosin regulatory light chain 10 [K12756]
MYL5 (131819729): myosin light chain 5 [K12753]
RAC1 (131819826): ras-related C3 botulinum toxin substrate 1 isoform X1 [K04392]
CREBBP (131819828): CREB-binding protein isoform X1 [K04498; EC 2.3.1.48]
SMURF1 (131820095): E3 ubiquitin-protein ligase SMURF1 isoform X1 [K04678; EC 2.3.2.26]
ACTB (131820100): actin, cytoplasmic 1 [K05692]
MAPK3 (131820131): mitogen-activated protein kinase 3 [K04371; EC 2.7.11.24]
FGFR1 (131820646): fibroblast growth factor receptor 1 isoform X1 [K04362; EC 2.7.10.1]
WAS (131821720): actin nucleation-promoting factor WAS isoform X1 [K05747]
INSR (131823456): insulin receptor isoform X1 [K04527; EC 2.7.10.1]
RHOA (131823928): transforming protein RhoA [K04513]
CTNNB1 (131824424): catenin beta-1 [K02105]
131824425: myosin regulatory light chain 12B-like [K12757]
TGFBR2 (131824456): TGF-beta receptor type-2 isoform X1 [K04388; EC 2.7.11.30]
HEG1 (131824648): protein HEG homolog 1 isoform X1 [K24472]
PDCD10 (131824899): programmed cell death protein 10 isoform X1 [K18269]
NECTIN3 (131825158): nectin-3 isoform X1 [K06592]
SNAI2 (131826849): zinc finger protein SNAI2 [K05706]
FARP2 (131827242): FERM, ARHGEF and pleckstrin domain-containing protein 2 isoform X1 [K06082]
SORBS1 (131828617): sorbin and SH3 domain-containing protein 1 isoform X1 [K06086]
VCL (131828809): vinculin isoform X1 [K05700]
CTNNA3 (131828907): catenin alpha-3 [K05691]
EGFR (131829150): epidermal growth factor receptor isoform X1 [K04361; EC 2.7.10.1]
CCM2 (131829183): cerebral cavernous malformations 2 protein isoform X1 [K26416]
KRIT1 (131829359): krev interaction trapped protein 1 [K17705]
LEF1 (131829467): lymphoid enhancer-binding factor 1 isoform X1 [K04492]
MET (131829655): hepatocyte growth factor receptor isoform X1 [K05099; EC 2.7.10.1]
WASL (131829700): actin nucleation-promoting factor WASL [K23612]
MYL7 (131830370): myosin regulatory light chain 2, atrial isoform isoform X1 [K12754]
TCF7L2 (131830678): transcription factor 7-like 2 isoform X1 [K04491]
TCF7 (131832039): transcription factor 7 isoform X1 [K02620]
CTNNA1 (131832099): catenin alpha-1 [K05691]
FER (131832515): tyrosine-protein kinase Fer isoform X1 [K08889; EC 2.7.10.2]
131833155: cell division control protein 42 homolog [K04393]
AFDN (131833346): afadin isoform X1 [K05702]
FYN (131833494): tyrosine-protein kinase Fyn isoform X1 [K05703; EC 2.7.10.2]
WASF1 (131833514): actin-binding protein WASF1 isoform X1 [K05753]
MAP3K7 (131833596): mitogen-activated protein kinase kinase kinase 7 isoform X1 [K04427; EC 2.7.11.25]
131833918: programmed cell death protein 10 [K18269]
CSNK2B (131834360): casein kinase II subunit beta isoform X1 [K03115]
IQGAP1 (131835568): ras GTPase-activating-like protein IQGAP1 [K16848]
IGF1R (131835676): insulin-like growth factor 1 receptor [K05087; EC 2.7.10.1]
TJP1 (131835702): tight junction protein ZO-1 isoform X1 [K05701]
SMAD3 (131835965): mothers against decapentaplegic homolog 3 isoform X1 [K23605]
ACTN1 (131836725): alpha-actinin-1 isoform X1 [K05699]
NECTIN1 (131837191): nectin-1 [K06081]
PARD3 (131838311): partitioning defective 3 homolog isoform X1 [K04237]
PTPN6 (131838464): tyrosine-protein phosphatase non-receptor type 6 [K05697; EC 3.1.3.48]
RAP1B (131839131): ras-related protein Rap-1b [K07836]
PTPRB (131839160): receptor-type tyrosine-protein phosphatase beta isoform X1 [K05694; EC 3.1.3.48]
RAC2 (131839444): ras-related C3 botulinum toxin substrate 2 isoform X1 [K07860]
EP300 (131839523): histone acetyltransferase p300 [K04498; EC 2.3.1.48]
131839707: casein kinase II subunit alpha [K03097; EC 2.7.11.1]
CTNNA2 (131840359): catenin alpha-2 isoform X1 [K05691]
TCF7L1 (131840380): transcription factor 7-like 1 isoform X1 [K04490]

The pathway described above: Adherens junction - Mustela lutreola (European mink)
KEGG pathway mlk04520
Class: Cellular Processes > Cellular community - eukaryotes

Cell-cell adherens junctions (AJs), the most common type of intercellular adhesions, are important for maintaining tissue architecture and cell polarity and can limit cell movement and proliferation. At AJs, E-cadherin serves as an essential cell adhesion molecules (CAMs). The cytoplasmic tail binds beta-catenin, which in turn binds alpha-catenin. Alpha-catenin is associated with F-actin bundles directly and indirectly. The integrity of the cadherin-catenin complex is negatively regulated by phosphorylation of beta-catenin by receptor tyrosine kinases (RTKs) and cytoplasmic tyrosine kinases (Fer, Fyn, Yes, and Src), which leads to dissociation of the cadherin-catenin complex. Integrity of this complex is positively regulated by beta -catenin phosphorylation by casein kinase II, and dephosphorylation by protein tyrosine phosphatases. Changes in the phosphorylation state of beta-catenin affect cell-cell adhesion, cell migration and the level of signaling beta-catenin. Wnt signaling acts as a positive regulator of beta-catenin by inhibiting beta-catenin degradation, which stabilizes beta-catenin, and causes its accumulation. Cadherin may acts as a negative regulator of signaling beta-catenin as it binds beta-catenin at the cell surface and thereby sequesters it from the nucleus. Nectins also function as CAMs at AJs, but are more highly concentrated at AJs than E-cadherin. Nectins transduce signals through Cdc42 and Rac, which reorganize the actin cytoskeleton, regulate the formation of AJs, and strengthen cell-cell adhesion.

## Related pathways
MAPK signaling pathway; Cytokine-cytokine receptor interaction; Wnt signaling pathway; TGF-beta signaling pathway; Tight junction; Regulation of actin cytoskeleton
